Organism: Glycine max
Source: MapMan bin assignment (PLAZA 5.0)

Genes assigned to this bin (2):
- Glyma.17G196500
- LOC100778913 (DNA topoisomerase 1)

MapMan bin: Cell cycle organisation > organellar DNA replication > type-Ia DNA topoisomerase
Identifier: 13.5.4
Parent bin: Cell cycle organisation > organellar DNA replication
